# Inositol phosphate metabolism - Kwoniella dejecticola
KEGG pathway kdj00562
Organism: Kwoniella dejecticola (Eukaryotes > Fungi > Basidiomycetes > Tremellomycetes)
Projected from a reference pathway through KEGG orthologs, so not all of it need apply to this organism.
Class: Metabolism > Carbohydrate metabolism

Inositol phosphate metabolism, PI=> PIP2 => Ins(1,4,5)P3 => Ins(1,3,4,5)P4 (module M00130, partly present)
(1) 1-Phosphatidyl-D-myo-inositol => 1-Phosphatidyl-1D-myo-inositol 4-phosphate. ATP + 1-Phosphatidyl-D-myo-inositol <=> ADP + 1-Phosphatidyl-1D-myo-inositol 4-phosphate (R03361, EC 2.7.1.67). Catalysed by phosphatidylinositol 4-kinase A: I303_107162 (28970262); phosphatidylinositol 4-kinase B: I303_106210 (28969928).
(2) 1-Phosphatidyl-1D-myo-inositol 4-phosphate => 1-Phosphatidyl-D-myo-inositol 4,5-bisphosphate. ATP + 1-Phosphatidyl-1D-myo-inositol 4-phosphate <=> ADP + 1-Phosphatidyl-D-myo-inositol 4,5-bisphosphate (R03469, EC 2.7.1.68). Catalysed by 1-phosphatidylinositol-4-phosphate 5-kinase: I303_100227 (28963928).
(3) 1-Phosphatidyl-D-myo-inositol 4,5-bisphosphate => D-myo-Inositol 1,4,5-trisphosphate. 1-Phosphatidyl-D-myo-inositol 4,5-bisphosphate + H2O <=> D-myo-Inositol 1,4,5-trisphosphate + 1,2-Diacyl-sn-glycerol (R03435, EC 3.1.4.11). Catalysed by phosphatidylinositol phospholipase C, delta: I303_101126 (28964831).
(4) D-myo-Inositol 1,4,5-trisphosphate => 1D-myo-Inositol 1,3,4,5-tetrakisphosphate. Reaction R03433. No gene is listed for this step.

Further reactions
* 1D-myo-Inositol 3-phosphate => myo-Inositol. 1D-myo-Inositol 3-phosphate + H2O <=> myo-Inositol + Orthophosphate (R01187, EC 3.1.3.25). Catalysed by myo-inositol-1(or 4)-monophosphatase: I303_108416 (28970956), I303_107851 (28971554).
* 1D-myo-Inositol 1,3,4,6-tetrakisphosphate => 1D-myo-Inositol 1,3,4,5,6-pentakisphosphate. ATP + 1D-myo-Inositol 1,3,4,6-tetrakisphosphate <=> ADP + 1D-myo-Inositol 1,3,4,5,6-pentakisphosphate (R03478, EC 2.7.1.140). Catalysed by inositol-polyphosphate multikinase: I303_106871 (28972188).
* 1-Phosphatidyl-D-myo-inositol => Inositol 1-phosphate. 1-Phosphatidyl-D-myo-inositol + H2O <=> Inositol 1-phosphate + 1,2-Diacyl-sn-glycerol (R03332, EC 3.1.4.11, 4.6.1.13). Catalysed by 1-phosphatidylinositol phosphodiesterase: I303_100941 (28964644), I303_106873 (28972186); phosphatidylinositol phospholipase C, delta: I303_101126.
* Inositol 1-phosphate => myo-Inositol. Inositol 1-phosphate + H2O <=> myo-Inositol + Orthophosphate (R01185, EC 3.1.3.25). Catalysed by myo-inositol-1(or 4)-monophosphatase: I303_108416, I303_107851.
* myo-Inositol <=> 2,4,6/3,5-Pentahydroxycyclohexanone. myo-Inositol + NAD+ <=> 2,4,6/3,5-Pentahydroxycyclohexanone + NADH + H+ (R01183, EC 1.1.1.18). Catalysed by myo-inositol 2-dehydrogenase / D-chiro-inositol 1-dehydrogenase: I303_102615 (28966328), I303_103297 (28967019), I303_103840 (28967558), I303_103842 (28967560), I303_103844 (28967562), I303_108114 (28971803).
* 3-Oxopropanoate => Acetyl-CoA. 3-Oxopropanoate + CoA + NAD+ <=> Acetyl-CoA + CO2 + NADH + H+ (R00705, EC 1.2.1.18, 1.2.1.27). Catalysed by malonate-semialdehyde dehydrogenase (acetylating) / methylmalonate-semialdehyde dehydrogenase: I303_107101 (28970201).
* 3-Oxopropanoate => Acetyl-CoA. 3-Oxopropanoate + CoA + NADP+ <=> Acetyl-CoA + CO2 + NADPH + H+ (R00706, EC 1.2.1.18). Catalysed by malonate-semialdehyde dehydrogenase (acetylating) / methylmalonate-semialdehyde dehydrogenase: I303_107101.
* Glycerone phosphate => D-Glyceraldehyde 3-phosphate. D-Glyceraldehyde 3-phosphate <=> Glycerone phosphate (R01015, EC 5.3.1.1). Catalysed by triosephosphate isomerase (TIM): I303_105728 (28969449).
* myo-Inositol => D-Glucuronate. myo-Inositol + Oxygen <=> D-Glucuronate + H2O (R01184, EC 1.13.99.1). Catalysed by inositol oxygenase: I303_103837 (28967555), I303_106838 (28972219).
* myo-Inositol => 1-Phosphatidyl-D-myo-inositol. CDP-diacylglycerol + myo-Inositol <=> CMP + 1-Phosphatidyl-D-myo-inositol (R01802, EC 2.7.8.11). Catalysed by CDP-diacylglycerol--inositol 3-phosphatidyltransferase: I303_100893 (28964596).
* 1-Phosphatidyl-D-myo-inositol => 1-Phosphatidyl-1D-myo-inositol 3-phosphate. ATP + 1-Phosphatidyl-D-myo-inositol <=> ADP + 1-Phosphatidyl-1D-myo-inositol 3-phosphate (R03362, EC 2.7.1.137). Catalysed by phosphatidylinositol 3-kinase: I303_103704 (28967419).
* 1-Phosphatidyl-1D-myo-inositol 3-phosphate => 1-Phosphatidyl-D-myo-inositol. 1-Phosphatidyl-1D-myo-inositol 3-phosphate + H2O <=> 1-Phosphatidyl-D-myo-inositol + Orthophosphate (R03363, EC 3.1.3.67). Catalysed by phosphatidylinositol-3,4,5-trisphosphate 3-phosphatase and dual-specificity protein phosphatase PTEN: I303_102240 (28965320).
* Phosphatidylinositol-3,4,5-trisphosphate => 1-Phosphatidyl-D-myo-inositol 4,5-bisphosphate. Phosphatidylinositol-3,4,5-trisphosphate + H2O <=> 1-Phosphatidyl-D-myo-inositol 4,5-bisphosphate + Orthophosphate (R04513, EC 3.1.3.67). Catalysed by phosphatidylinositol-3,4,5-trisphosphate 3-phosphatase and dual-specificity protein phosphatase PTEN: I303_102240.
* 1-Phosphatidyl-D-myo-inositol 4,5-bisphosphate => 1-Phosphatidyl-1D-myo-inositol 4-phosphate. 1-Phosphatidyl-D-myo-inositol 4,5-bisphosphate + H2O <=> 1-Phosphatidyl-1D-myo-inositol 4-phosphate + Orthophosphate (R04404, EC 3.1.3.36). Catalysed by inositol polyphosphate 5-phosphatase INPP5B/F: I303_100514 (28964213); synaptojanin: I303_102928 (28966647).
* 1-Phosphatidyl-1D-myo-inositol 3-phosphate => 1-Phosphatidyl-1D-myo-inositol 3,5-bisphosphate. ATP + 1-Phosphatidyl-1D-myo-inositol 3-phosphate <=> ADP + 1-Phosphatidyl-1D-myo-inositol 3,5-bisphosphate (R05802, EC 2.7.1.150). Catalysed by 1-phosphatidylinositol-3-phosphate 5-kinase: I303_101012 (28964715), I303_105137 (28969117).
* 1-Phosphatidyl-1D-myo-inositol 3,5-bisphosphate => 1-Phosphatidyl-1D-myo-inositol 5-phosphate. 1-Phosphatidyl-1D-myo-inositol 3,5-bisphosphate + H2O <=> 1-Phosphatidyl-1D-myo-inositol 5-phosphate + Orthophosphate (R10928, EC 3.1.3.95). Catalysed by myotubularin-related protein 6/7/8: I303_100253 (28963954).
* Phosphatidylinositol-3,4,5-trisphosphate => 1-Phosphatidyl-1D-myo-inositol 3,4-bisphosphate. Phosphatidylinositol-3,4,5-trisphosphate + H2O <=> 1-Phosphatidyl-1D-myo-inositol 3,4-bisphosphate + Orthophosphate (R09827, EC 3.1.3.36). Catalysed by inositol polyphosphate 5-phosphatase INPP5B/F: I303_100514; synaptojanin: I303_102928.
* 1-Phosphatidyl-1D-myo-inositol 3,5-bisphosphate => 1-Phosphatidyl-1D-myo-inositol 3-phosphate. 1-Phosphatidyl-1D-myo-inositol 3,5-bisphosphate + H2O <=> 1-Phosphatidyl-1D-myo-inositol 3-phosphate + Orthophosphate (R12124, EC 3.1.3.-). Catalysed by phosphatidylinositol 3,5-bisphosphate 5-phosphatase: I303_108335 (28971037).
* 1-Phosphatidyl-1D-myo-inositol 4-phosphate => 1-Phosphatidyl-D-myo-inositol. 1-Phosphatidyl-1D-myo-inositol 4-phosphate + H2O <=> 1-Phosphatidyl-D-myo-inositol + Orthophosphate (R11680, EC 3.1.3.-). Catalysed by phosphatidylinositol 4-phosphatase: I303_107641 (28971351).
* myo-Inositol 4-phosphate => myo-Inositol. myo-Inositol 4-phosphate + H2O <=> myo-Inositol + Orthophosphate (R01186, EC 3.1.3.25). Catalysed by myo-inositol-1(or 4)-monophosphatase: I303_108416, I303_107851.
* D-myo-Inositol 1,4,5-trisphosphate => 1D-myo-Inositol 1,4,5,6-tetrakisphosphate. ATP + D-myo-Inositol 1,4,5-trisphosphate <=> ADP + 1D-myo-Inositol 1,4,5,6-tetrakisphosphate (R05800, EC 2.7.1.151). Catalysed by inositol-polyphosphate multikinase: I303_106871.
* 1D-myo-Inositol 1,4,5,6-tetrakisphosphate => 1D-myo-Inositol 1,3,4,5,6-pentakisphosphate. ATP + 1D-myo-Inositol 1,4,5,6-tetrakisphosphate <=> ADP + 1D-myo-Inositol 1,3,4,5,6-pentakisphosphate (R05801, EC 2.7.1.151). Catalysed by inositol-polyphosphate multikinase: I303_106871.
* Phytic acid => 1-Diphosinositol pentakisphosphate. ATP + Phytic acid <=> ADP + 1-Diphosinositol pentakisphosphate (R05799, EC 2.7.4.24). Catalysed by inositol-hexakisphosphate/diphosphoinositol-pentakisphosphate 1-kinase: I303_105811 (28969532).
* 1-Diphosinositol pentakisphosphate => 1D-myo-Inositol 1,5-bis(diphosphate) 2,3,4,6-tetrakisphosphate. ATP + 1-Diphosinositol pentakisphosphate <=> ADP + 1D-myo-Inositol 1,5-bis(diphosphate) 2,3,4,6-tetrakisphosphate (R10548, EC 2.7.4.21). Catalysed by inositol-hexakisphosphate 5-kinase: I303_103278 (28967000).
* Phytic acid => 5-PP-InsP5. ATP + Phytic acid <=> ADP + 5-PP-InsP5 (R09087, EC 2.7.4.21). Catalysed by inositol-hexakisphosphate 5-kinase: I303_103278.
* 5-PP-InsP5 => 1D-myo-Inositol 1,5-bis(diphosphate) 2,3,4,6-tetrakisphosphate. ATP + 5-PP-InsP5 <=> ADP + 1D-myo-Inositol 1,5-bis(diphosphate) 2,3,4,6-tetrakisphosphate (R08964, EC 2.7.4.24). Catalysed by inositol-hexakisphosphate/diphosphoinositol-pentakisphosphate 1-kinase: I303_105811.
* D-Glucose 6-phosphate <=> 1D-myo-Inositol 3-phosphate (R07324, EC 5.5.1.4). Catalysed by myo-inositol-1-phosphate synthase: I303_102907 (28966626).
* 1D-chiro-Inositol <=> 1-Keto-D-chiro-inositol. 1D-chiro-Inositol + NAD+ <=> 1-Keto-D-chiro-inositol + NADH + H+ (R09951, EC 1.1.1.369). Catalysed by myo-inositol 2-dehydrogenase / D-chiro-inositol 1-dehydrogenase: I303_102615, I303_103297, I303_103840, I303_103842, I303_103844, I303_108114.
